# Carbapenem biosynthesis - Enterobacter pasteurii
KEGG pathway ept00332
Organism: Enterobacter pasteurii (Prokaryotes > Bacteria > Enterobacteria > Enterobacter)
The steps and any description are KEGG's general ones. This genome's genes are matched to them by orthology.
Class: Metabolism > Biosynthesis of other secondary metabolites

Carbapenems are broad-spectrum beta-lactam antibiotics, which are often considered as the antibiotics of last resort. A naturally occurring carbapenem, thienamycin, was first discovered in Streptomyces cattleya. This diagram shows how a simple carbapenem, carbapenem-3-carboxylate, is synthesized from malonyl-CoA and pyrroline-5-carboxylate. For structurally complex carbapenems, such as thienamycin, olivanic acid, epi-thienamycin and carbapenems of the OA-6129 group, uncertainty remains about the mechanism and timing for the inversion of the C-5 carbapenam bridgehead, the desaturation of the C-2/C-3 bond and the attachment of the C-2 and C-6 side chains.

## Reactions
- L-Glutamate => L-Glutamyl 5-phosphate. ATP + L-Glutamate <=> ADP + L-Glutamyl 5-phosphate (R00239, EC 2.7.2.11). Catalysed by glutamate 5-kinase: proB (HWQ17_08030).
- L-Glutamyl 5-phosphate => L-Glutamate 5-semialdehyde. L-Glutamate 5-semialdehyde + Orthophosphate + NADP+ <=> L-Glutamyl 5-phosphate + NADPH + H+ (R03313, EC 1.2.1.41). Catalysed by glutamate-5-semialdehyde dehydrogenase: proA (HWQ17_08025).
